Lipoprotein biosynthesis (signal peptide cleavage) in Vibrio galatheae

Class: Protein modification. Proteins placed by automatic annotation (unreviewed entries).

Other members. Genes: lspA (TW81_07970, A0A0F4NLH9)
